Pathway: Histidine metabolism - Pseudomonas beijingensis
KEGG pathway pbej00340
Organism: Pseudomonas beijingensis (Prokaryotes > Bacteria > other Gammaproteobacteria > Pseudomonas)
Derived from the reference map by orthology, which does not show that the pathway is active here.
Only part of this genome's gene assignments is listed here.
Class: Metabolism > Amino acid metabolism

[Histidine biosynthesis, PRPP => histidine (module M00026, complete in this genome)]
1. 5-Phospho-alpha-D-ribose 1-diphosphate <=> 1-(5-Phospho-D-ribosyl)-ATP. 1-(5-Phospho-D-ribosyl)-ATP + Diphosphate <=> ATP + 5-Phospho-alpha-D-ribose 1-diphosphate (R01071, EC 2.4.2.17). Catalysed by ATP phosphoribosyltransferase: hisG (PSH84_09235).
2. 1-(5-Phospho-D-ribosyl)-ATP => Phosphoribosyl-AMP. Reaction R04035.
3. Phosphoribosyl-AMP => 5-(5-Phospho-D-ribosylaminoformimino)-1-(5-phosphoribosyl)-imidazole-4-carboxamide. Phosphoribosyl-AMP + H2O <=> 5-(5-Phospho-D-ribosylaminoformimino)-1-(5-phosphoribosyl)-imidazole-4-carboxamide (R04037, EC 3.5.4.19). Catalysed by phosphoribosyl-AMP cyclohydrolase: hisI (PSH84_06670).
4. 5-(5-Phospho-D-ribosylaminoformimino)-1-(5-phosphoribosyl)-imidazole-4-carboxamide <=> N-(5'-Phospho-D-1'-ribulosylformimino)-5-amino-1-(5''-phospho-D-ribosyl)-4-imidazolecarboxamide (R04640, EC 5.3.1.16). Catalysed by phosphoribosylformimino-5-aminoimidazole carboxamide ribotide isomerase: hisA (PSH84_06385).
5. N-(5'-Phospho-D-1'-ribulosylformimino)-5-amino-1-(5''-phospho-D-ribosyl)-4-imidazolecarboxamide => D-erythro-1-(Imidazol-4-yl)glycerol 3-phosphate. N-(5'-Phospho-D-1'-ribulosylformimino)-5-amino-1-(5''-phospho-D-ribosyl)-4-imidazolecarboxamide + L-Glutamine <=> D-erythro-1-(Imidazol-4-yl)glycerol 3-phosphate + 1-(5'-Phosphoribosyl)-5-amino-4-imidazolecarboxamide + L-Glutamate (R04558, EC 4.3.2.10). Catalysed by imidazole glycerol-phosphate synthase subunit HisH: hisH (PSH84_06375), hisH (PSH84_12980).
6. D-erythro-1-(Imidazol-4-yl)glycerol 3-phosphate => 3-(Imidazol-4-yl)-2-oxopropyl phosphate. D-erythro-1-(Imidazol-4-yl)glycerol 3-phosphate <=> 3-(Imidazol-4-yl)-2-oxopropyl phosphate + H2O (R03457, EC 4.2.1.19). Catalysed by imidazoleglycerol-phosphate dehydratase: hisB (PSH84_06370).
7. 3-(Imidazol-4-yl)-2-oxopropyl phosphate <=> L-Histidinol phosphate. L-Histidinol phosphate + 2-Oxoglutarate <=> 3-(Imidazol-4-yl)-2-oxopropyl phosphate + L-Glutamate (R03243, EC 2.6.1.9). Catalysed by histidinol-phosphate aminotransferase: hisC (PSH84_09245), hisC (PSH84_12865).
8. L-Histidinol phosphate => L-Histidinol. Reaction R03013.
9. L-Histidinol => L-Histidinal. L-Histidinol + NAD+ <=> L-Histidinal + NADH + H+ (R03012, EC 1.1.1.23). Catalysed by histidinol dehydrogenase: hisD (PSH84_09240).
10. L-Histidinal => L-Histidine. L-Histidinal + H2O + NAD+ <=> L-Histidine + NADH + H+ (R01163, EC 1.1.1.23). Catalysed by histidinol dehydrogenase: hisD.

[Histidine degradation, histidine => N-formiminoglutamate => glutamate (module M00045, partly present)]
1. L-Histidine => Urocanate. L-Histidine <=> Urocanate + Ammonia (R01168, EC 4.3.1.3). Catalysed by histidine ammonia-lyase: PSH84_06975.
2. Urocanate => 4-Imidazolone-5-propanoate. 4-Imidazolone-5-propanoate <=> Urocanate + H2O (R02914, EC 4.2.1.49). Catalysed by urocanate hydratase: hutU (PSH84_06545).
3. 4-Imidazolone-5-propanoate => N-Formimino-L-glutamate. Reaction R02288.
4. N-Formimino-L-glutamate => N-Formyl-L-glutamate. Reaction R02286.
5. N-Formyl-L-glutamate => L-Glutamate. N-Formyl-L-glutamate + H2O <=> Formate + L-Glutamate (R00525, EC 3.5.1.68). Catalysed by N-formylglutamate deformylase: hutG (PSH84_06585).

[Further reactions]
* L-Glutamate + L-Cysteine => gamma-L-Glutamyl-L-cysteine. ATP + L-Glutamate + L-Cysteine <=> ADP + Orthophosphate + gamma-L-Glutamyl-L-cysteine (R00894, EC 6.3.2.2). Catalysed by glutamate---cysteine ligase: gshA (PSH84_05990).
* N-Methylhistamine => Methylimidazole acetaldehyde. N-Methylhistamine + H2O + Oxygen <=> Methylimidazole acetaldehyde + Ammonia + Hydrogen peroxide (R04674, EC 1.4.3.4). Catalysed by monoamine oxidase: PSH84_26635.

[Modules complete in this genome]
* Histidine biosynthesis, PRPP => histidine (M00026)
